Phytohormone action > signalling peptides > NCRP (non-cysteine-rich-peptide) category > GLV/RGF/CLEL-peptide activity > RGF-peptide receptor (RGFR)
Zea mays, MapMan bin assignment (MapMan store resource 537)

Identifier: 11.10.1.8.2
Parent bin: Phytohormone action > signalling peptides > NCRP (non-cysteine-rich-peptide) category > GLV/RGF/CLEL-peptide activity

Genes assigned to this bin (7):
LOC103641486, LOC103654469, LOC100274113, LOC103630103, LOC103634865, LOC103647524, LOC103632917
